Organism: Solanum tuberosum
Source: MapMan bin assignment (PLAZA 5.0)

Genes assigned to this bin (1):
- LOC102604222 (heat shock 70 kDa protein 17)

MapMan bin: Protein homeostasis > protein quality control > ER Quality Control (ERQC) machinery > BiP chaperone system > nucleotide exchange factor (Grp170)
Identifier: 19.1.1.2.5
Parent bin: Protein homeostasis > protein quality control > ER Quality Control (ERQC) machinery > BiP chaperone system
